DTTP biosynthesis in Tsukamurella spumae

Class: Pyrimidine metabolism. Proteins placed by automatic annotation (unreviewed entries).

Member: thymidylate synthase (EC 2.1.1.45). Genes: thyA (HF999_07225, A0A846WY55)
  dUMP + (6R)-5,10-methylene-5,6,7,8-tetrahydrofolate = 7,8-dihydrofolate + dTMP [RHEA:12104]
